CDP-diacylglycerol biosynthesis in Corynebacterium pyruviciproducens ATCC BAA-1742

Class: Phospholipid metabolism. Proteins placed by automatic annotation (unreviewed entries).

Sub-pathway: CDP-diacylglycerol from sn-glycerol 3-phosphate
Step 3 of 3: phosphatidate cytidylyltransferase (EC 2.7.7.41). Genes: HMPREF1219_00862 (S2ZIL5)
  a 1,2-diacyl-sn-glycero-3-phosphate + CTP + H(+) = a CDP-1,2-diacyl-sn-glycerol + diphosphate [RHEA:16229]
